A KEGG organism pathway
Organism: Paralichthys olivaceus (Japanese flounder) (Eukaryotes > Animals > Fishes > other Teleostei)
The steps and any description are KEGG's general ones. This genome's genes are matched to them by orthology.

[Genes]
- 109627604: elongation factor 1-alpha, somatic form-like [K03231]
- eef1a1l3 (109629687): elongation factor 1-alpha-like [K03231]
- eef1a1 (109635861): elongation factor 1-alpha 1 [K03231]
- 109640556: elongation factor 1-alpha-like [K03231]
- 109640559: elongation factor 1-alpha [K03231]
- 109640560: elongation factor 1-alpha-like [K03231]
- 109640561: elongation factor 1-alpha [K03231]
- senp2 (109636223): sentrin-specific protease 2-like [K03345; EC 3.4.22.68]
- nmd3 (109629950): 60S ribosomal export protein NMD3 [K07562]
- ran (109628339): GTP-binding nuclear protein Ran [K07936]
- tprb (109636621): nucleoprotein TPR isoform X1 [K09291]
- 109643617: nucleoprotein TPR-like isoform X1 [K09291]
- ube2ib (109627109): SUMO-conjugating enzyme UBC9 [K10577]
- 109642002: SUMO-conjugating enzyme UBC9-like [K10577]
- sumo2a (109627208): small ubiquitin-related modifier 2 [K12160]
- sumo3a (109636419): small ubiquitin-related modifier 3-like isoform X1 [K12160]
- sumo2 (109639436): small ubiquitin-related modifier 2 isoform X1 [K12160]
- sumo1 (109640217): small ubiquitin-related modifier 1 [K12160]
- sumo3b (109643084): small ubiquitin-related modifier 3 [K12160]
- ranbp2 (109631275): E3 SUMO-protein ligase RanBP2-like isoform X1 [K12172; EC 2.3.2.-]
- acin1a (109640428): apoptotic chromatin condensation inducer in the nucleus [K12875]
- acin1b (109643374): apoptotic chromatin condensation inducer in the nucleus-like [K12875]
- rbm8a (109642013): RNA-binding protein 8A isoform X1 [K12876]
- magoh (109625767): protein mago nashi homolog [K12877]
- thoc1 (109642619): THO complex subunit 1 [K12878]
- thoc2 (109628572): THO complex subunit 2 [K12879]
- thoc3 (109643834): THO complex subunit 3 [K12880]
- 109627572: THO complex subunit 4-like [K12881]
- alyref (109639522): THO complex subunit 4 [K12881]
- ncbp1 (109640016): nuclear cap-binding protein subunit 1 isoform X1 [K12882]
- ncbp2 (109636573): nuclear cap-binding protein subunit 2 [K12883]
- eif4a3 (109646967): eukaryotic initiation factor 4A-III [K13025; EC 5.6.2.7]
- pnn (109628186): pinin [K13114]
- snupn (109624702): snurportin-1 [K13151]
- srrm1 (109628092): serine/arginine repetitive matrix protein 1 isoform X1 [K13171]
- thoc5 (109638027): THO complex subunit 5 homolog [K13174]
- thoc7 (109629303): THO complex subunit 7 homolog [K13176]
- sec13 (109640278): protein SEC13 homolog [K14004]
- nxf1a (109640031): nuclear RNA export factor 1 isoform X1 [K14284]
- nxt2 (109647530): NTF2-related export protein 2-like [K14285]
- xpot (109645977): exportin-T [K14288]
- xpo5 (109635226): exportin-5 [K14289]
- xpo1b (109634437): exportin-1 isoform X1 [K14290]
- xpo1a (109641853): exportin-1-like [K14290]
- phax (109637554): phosphorylated adapter RNA export protein [K14291]
- kpnb1 (109646897): importin subunit beta-1 [K14293]
- pym1 (109640636): partner of Y14 and mago [K14294]
- nup50 (109647501): nuclear pore complex protein Nup50 [K14295]
- nup153 (109631760): nuclear pore complex protein Nup153 isoform X1 [K14296]
- nup98 (109645351): nuclear pore complex protein Nup98-Nup96 [K14297]
- rae1 (109643220): mRNA export factor isoform X1 [K14298]
- seh1l (109632210): nucleoporin SEH1 isoform X1 [K14299]
- nup133 (109646796): nuclear pore complex protein Nup133 [K14300]
- nup107 (109647048): nuclear pore complex protein Nup107-like [K14301]
- 109647459: nuclear pore complex protein Nup107-like [K14301]
- nup37 (109640770): nucleoporin Nup37 [K14302]
- nup160 (109642031): nuclear pore complex protein Nup160 [K14303]
- nup85 (109639435): nuclear pore complex protein Nup85 [K14304]
- nup43 (109643857): nucleoporin Nup43 [K14305]
- nup62l (109631320): nuclear pore glycoprotein p62 [K14306]
- nup58 (109629710): nucleoporin p58/p45 isoform X1 [K14307]
- nup54 (109626518): nucleoporin p54 isoform X1 [K14308]
- nup93 (109624034): nuclear pore complex protein Nup93 [K14309]
- nup205 (109639916): nuclear pore complex protein Nup205 [K14310]
- nup188 (109626242): nucleoporin NUP188 homolog [K14311]
- nup155 (109626408): nuclear pore complex protein Nup155 [K14312]
- nup35 (109640931): nucleoporin NUP53 [K14313]
- nup210 (109635166): nuclear pore membrane glycoprotein 210 isoform X1 [K14314]
- ndc1 (109647704): nucleoporin NDC1 [K14315]
- pom121 (109628379): nuclear envelope pore membrane protein POM 121-like [K14316]
- nup214 (109626228): nuclear pore complex protein Nup214 isoform X1 [K14317]
- nup88 (109630271): nuclear pore complex protein Nup88 [K14318]
- rangap1b (109626753): ran GTPase-activating protein 1-like [K14319]
- 109642178: ran GTPase-activating protein 1-like isoform X1 [K14319]
- aaas (109635272): aladin [K14320]
- nup42 (109631539): nucleoporin-like protein 2 [K14321]
- casc3 (109645732): protein CASC3 [K14323]
- sap18 (109640544): histone deacetylase complex subunit SAP18 [K14324]
- 109627152: RNA-binding protein with serine-rich domain 1-like [K14325]
- rnps1 (109638748): RNA-binding protein with serine-rich domain 1 isoform X1 [K14325]
- upf1 (109636613): regulator of nonsense transcripts 1 isoform X1 [K14326; EC 5.6.2.5, 5.6.2.3]
- 109647518: regulator of nonsense transcripts 1-like [K14326; EC 5.6.2.5, 5.6.2.3]
- upf2 (109640715): regulator of nonsense transcripts 2 isoform X1 [K14327]
- upf3b (109626400): regulator of nonsense transcripts 3B [K14328]
- upf3a (109637947): regulator of nonsense transcripts 3A [K14328]
- kpna6 (109631765): importin subunit alpha-7 isoform X1 [K15042]
- kpna5 (109632176): importin subunit alpha-6 isoform X1 [K15042]
- kpna7 (109627234): importin subunit alpha-1-like [K15043]
- kpna2 (109627706): importin subunit alpha-1 [K15043]
- kpna2 (109645203): importin subunit alpha-1-like [K15043]
- tnpo3 (109641659): transportin-3 [K15436]
- cse1l (109629350): exportin-2 [K18423]
- xpo7 (109645307): exportin-7 [K18460]
- 109629153: ATP-dependent RNA helicase DDX19B [K18655; EC 5.6.2.7]
- ddx19a (109641929): ATP-dependent RNA helicase DDX19A-like [K18655; EC 5.6.2.7]
- gle1 (109645578): nucleoporin GLE1 [K18723]
- tnpo2b (109627694): transportin-2 [K18727]
- 109639425: transportin-2-like isoform X1 [K18727]
- tnpo1 (109626274): transportin-1 isoform X1 [K18752]
- ipo8 (109637541): importin-8 isoform X1 [K18755]
- ipo4 (109629801): importin-4 [K20221]
- ipo5 (109640073): importin-5 [K20222]
- ipo7 (109636844): importin-7 [K20223]
- ipo9 (109635556): importin-9 [K20224]
- tmem33 (109640425): transmembrane protein 33 [K20724]
- kpna4 (109630195): importin subunit alpha-4/3 [K23583]
- kpna3 (109637920): importin subunit alpha-4/3 [K23583]
- kpna1 (109629762): importin subunit alpha-5 [K23940]
- ahctf1 (109624978): protein ELYS [K25129]
- ipo11 (109639333): importin-11 [K25201]
- xpo4 (109637967): exportin-4 [K25203]
- xpo6 (109641470): exportin-6 [K25204]

Name of this pathway: Nucleocytoplasmic transport - Paralichthys olivaceus (Japanese flounder)
KEGG pathway pov03013
Class: Genetic Information Processing > Translation
